16S rRNA modification in Candidatus Vidania fulgoroideae OLIH

Genome GCA_003391315.1 (Betaproteobacteria); 3 of 16 orthologous groups present.

- RsmA, 16S rRNA A1518 and A1519 N6-dimethyltransferase RsmA/KsgA/DIM1 (COG0030; EC 2.1.1.182): C9I84_016 (AXN02423.1, 154 aa)
- RsmD, 16S rRNA G966 N2-methylase RsmD (COG0742; EC 2.1.1.171): C9I84_030 (AXN02436.1, 187 aa)
- RlmE, 16S rRNA U1369 methylase RlmE/FtsJ (COG0293): C9I84_077 (AXN02476.1, 179 aa)
Not found in this genome: RsmB (COG0144), RsmC (COG2813), RsmE (COG1385), RsmG (COG0357), RmsH (COG0275), RsmI (COG0313), RimM (COG0806), RsuA (COG1187), IMP4 (COG2136), Nop10 (COG2260), YbeY (COG0319), Tsr3 (COG2042), GAR1 (COG3277)
